Iron-sulfur cluster biosynthesis in Encephalitozoon romaleae SJ-2008

Class: Cofactor biosynthesis. Proteins placed by automatic annotation (unreviewed entries).

Other members. Genes: EROM_010290 (I7AL47)
